Pathway: Proteasome - Streptomyces globosus
KEGG pathway sgz03050
Organism: Streptomyces globosus (Prokaryotes > Bacteria > Actinomycetota > Streptomyces)
Derived from the reference map by orthology, which does not show that the pathway is active here.
Class: Genetic Information Processing > Folding, sorting and degradation

[Genes]
- arc (C0216_21635): proteasome ATPase [K13527]
- prcA (C0216_21610): proteasome subunit alpha [K03432; EC 3.4.25.1]
- prcB (C0216_21615): proteasome subunit beta [K03433; EC 3.4.25.1]
